Coenzyme A biosynthesis in Selenihalanaerobacter shriftii

Class: Cofactor biosynthesis. Proteins placed by automatic annotation (unreviewed entries).

Sub-pathway: CoA from (R)-pantothenate
Step 1 of 5: pantothenate kinase (EC 2.7.1.33). Genes: coaX (SAMN02745118_02703, A0A1T4QUP9)
  (R)-pantothenate + ATP = (R)-4'-phosphopantothenate + ADP + H(+) [RHEA:16373]
Step 3 of 5: phosphopantothenoylcysteine decarboxylase (EC 4.1.1.36); phosphopantothenate--cysteine ligase (CTP) (EC 6.3.2.5). Genes: coaBC (SAMN02745118_00150, A0A1T4JL99)
  N-[(R)-4-phosphopantothenoyl]-L-cysteine + H(+) = (R)-4'-phosphopantetheine + CO2 [RHEA:16793]
  (R)-4'-phosphopantothenate + L-cysteine + CTP = N-[(R)-4-phosphopantothenoyl]-L-cysteine + CMP + diphosphate + H(+) [RHEA:19397]
Step 4 of 5: pantetheine-phosphate adenylyltransferase (EC 2.7.7.3). Genes: coaD (SAMN02745118_00024, A0A1T4JJC1)
  (R)-4'-phosphopantetheine + ATP + H(+) = 3'-dephospho-CoA + diphosphate [RHEA:19801]
Step 5 of 5: dephospho-CoA kinase (EC 2.7.1.24). Genes: coaE (SAMN02745118_00712, A0A1T4KCG5)
  3'-dephospho-CoA + ATP = ADP + CoA + H(+) [RHEA:18245]
